Gut microbiome atlas model msp_0310: Drug metabolism - other enzymes
Organism: Barnesiella sp. An22 (metagenomic species pangenome msp_0310)
12 reactions.
The model file names no subsystems; reactions are grouped by the subsystem or pathway that their identifiers have in BiGG, VMH, KEGG or MetaCyc, so a group may be only a fragment of its pathway.

1. 5'-deoxy-5-fluorocytidine aminohydrolase, EC 3.5.4.5
   NH3 + Doxifluridine → H2O + H+ + 5'-Deoxy-5-fluorocytidine  (cytosol)

2. alpha-fluoro-beta-ureidopropionic acid amidohydrolase, EC 3.5.1.6
   H2O + 2 H+ + 2-Fluoro-3-ureidopropionic acid → CO2 + NH3 + alpha-Fluoro-beta-alanine  (cytosol)

3. 5-fluorouridine:phosphate alpha-D-ribosyltransferase, EC 2.4.2.3
   Ribose 1-phosphate + 5-FU ⇌ Phosphate + H+ + 5-Fluorouridine  (cytosol)

4. ATP:5-fluorouridine 5'-phosphotransferase, EC 2.7.1.48
   ATP + 5-Fluorouridine ⇌ ADP + 5-Fluorouridine monophosphate  (cytosol)

5. 5-fluorouridine monophosphate:diphosphate, EC 2.4.2.10
   PRPP + 5-FU → PPi + 5-Fluorouridine monophosphate  (cytosol)

6. ATP:5-fluorodeoxyuridine 5'-phosphotransferase, EC 2.7.1.21
   ATP + Floxuridine → ADP + 5-Fluorodeoxyuridine monophosphate  (cytosol)

7. 6-thioinosine 5'-monophosphate:diphosphate, EC 2.4.2.8
   PRPP + Mercaptopurine ⇌ PPi + 6-Thioinosine 5'-monophosphate  (cytosol)

8. 6-thioinosine 5'-monophosphate:NAD+ oxidoreductase, EC 1.1.1.205
   H2O + NAD + 6-Thioinosine 5'-monophosphate ⇌ NADH + H+ + 6-Thioxanthine 5'-monophosphate  (cytosol)

9. 6-methylthiopurine 5'-monophosphate ribonucleotide:diphosphate, EC 2.4.2.8
   PRPP + 6-Methylmercaptopurine → PPi + 6-Methylthioinosine-5'-monophosphate  (cytosol)

10. 6-thioguanosine monophosphate:diphosphate, EC 2.4.2.8
   PRPP + Thioguanine ⇌ PPi + 6-Thioguanosine monophosphate  (cytosol)

11. 6-thioxanthine 5'-monophosphate:L-glutamine amido-ligase, EC 6.3.5.2
   PPi + AMP + L-Glutamate + H+ + 6-Thioguanosine monophosphate → H2O + ATP + L-Glutamine + 6-Thioxanthine 5'-monophosphate  (cytosol)

12. SN38 glucuronide glucuronosohydrolase, EC 3.2.1.31
   H2O + SN-38G → Glucuronate + SN-38  (cytosol)